Organism: Gallus gallus

Ligands in cell-cell communication lists:
- BDNF (Neurotrophic factor BDNF precursor form): listed by ConnectomeDB2025; inferred from the human pair; PMID 7644540, 7679912, 9312147
- NTF3 (Neurotrophin-3): listed by ConnectomeDB2025; inferred from the human pair; PMID 8621424

Receptor: NTRK2
Protein name: BDNF/NT-3 growth factors receptor